# Protein homeostasis > ubiquitin-proteasome system > N-degron pathways > Pro/N-degron pathway

Organism: Miscanthus sinensis
Source: MapMan bin assignment (PLAZA 5.0)

Protein homeostasis > ubiquitin-proteasome system > N-degron pathways > Pro/N-degron pathway > GID ubiquitination complex (25):
- Misin01G208000
- Misin01G216100
- Misin01G422700
- Misin02G205100
- Misin02G404000
- Misin02G474900
- Misin05G060100
- Misin05G086500
- Misin06G080800
- Misin07G183800
- Misin07G357200
- Misin07G454000
- Misin08G164900
- Misin08G165300
- Misin08G168300
- Misin08G250100
- Misin09G196000
- Misin10G165700
- Misin10G165800
- Misin16G077700
- Misin17G068100
- MisinT037000
- MisinT159000
- MisinT223800
- MisinT447300

Identifier: 19.2.1.3
Parent bin: Protein homeostasis > ubiquitin-proteasome system > N-degron pathways
Child terms with annotated genes: Protein homeostasis > ubiquitin-proteasome system > N-degron pathways > Pro/N-degron pathway > GID ubiquitination complex (25)
